Pathway: Fatty acid elongation - Vanessa cardui (painted lady)
KEGG pathway vcd00062
Organism: Vanessa cardui (painted lady) (Eukaryotes > Animals > Insects > Lepidoptera)
The steps and any description are KEGG's general ones. This genome's genes are matched to them by orthology.
Class: Metabolism > Lipid metabolism

Fatty acid elongation in mitochondria (module M00085, complete in this genome):
1. Acyl-CoA + Acetyl-CoA => 3-Oxoacyl-CoA. Acyl-CoA + Acetyl-CoA <=> CoA + 3-Oxoacyl-CoA (R00391, EC 2.3.1.16). Catalysed by acetyl-CoA acyltransferase 2: LOC124537495 (124537495), yip2 (124537496), LOC124537498 (124537498); acetyl-CoA acyltransferase: Mtpbeta (124540134).
2. 3-Oxoacyl-CoA <=> (3S)-3-Hydroxyacyl-CoA. (3S)-3-Hydroxyacyl-CoA + NAD+ <=> 3-Oxoacyl-CoA + NADH + H+ (R01778, EC 1.1.1.211, 1.1.1.35). Catalysed by 3-hydroxyacyl-CoA dehydrogenase: 3HCD (124536924), 124537107; enoyl-CoA hydratase / long-chain 3-hydroxyacyl-CoA dehydrogenase: Mtpalpha (124531024).
3. (3S)-3-Hydroxyacyl-CoA <=> trans-2,3-Dehydroacyl-CoA. (3S)-3-Hydroxyacyl-CoA <=> trans-2,3-Dehydroacyl-CoA + H2O (R02685, EC 4.2.1.17). Catalysed by enoyl-CoA hydratase: Echs1 (124529892); enoyl-CoA hydratase / long-chain 3-hydroxyacyl-CoA dehydrogenase: Mtpalpha.
4. trans-2,3-Dehydroacyl-CoA => Acyl-CoA. Acyl-CoA + NADP+ <=> trans-2,3-Dehydroacyl-CoA + NADPH + H+ (R07162, EC 1.3.1.38). Catalysed by mitochondrial enoyl-[acyl-carrier protein] reductase / trans-2-enoyl-CoA reductase: LOC124536935 (124536935).
5. From the substrate of step 1: Butanoyl-CoA + Acetyl-CoA => 3-Oxohexanoyl-CoA. Acetyl-CoA + Butanoyl-CoA <=> CoA + 3-Oxohexanoyl-CoA (R01177, EC 2.3.1.16). Catalysed by acetyl-CoA acyltransferase 2: LOC124537495, yip2, LOC124537498; acetyl-CoA acyltransferase: Mtpbeta.
6. 3-Oxohexanoyl-CoA <=> (S)-Hydroxyhexanoyl-CoA. (S)-Hydroxyhexanoyl-CoA + NAD+ <=> 3-Oxohexanoyl-CoA + NADH + H+ (R04748, EC 1.1.1.211, 1.1.1.35). Catalysed by 3-hydroxyacyl-CoA dehydrogenase: 3HCD, 124537107; enoyl-CoA hydratase / long-chain 3-hydroxyacyl-CoA dehydrogenase: Mtpalpha.
7. (S)-Hydroxyhexanoyl-CoA <=> trans-Hex-2-enoyl-CoA. (S)-Hydroxyhexanoyl-CoA <=> trans-Hex-2-enoyl-CoA + H2O (R04749, EC 4.2.1.17). Catalysed by enoyl-CoA hydratase: Echs1; enoyl-CoA hydratase / long-chain 3-hydroxyacyl-CoA dehydrogenase: Mtpalpha.
8. trans-Hex-2-enoyl-CoA => Hexanoyl-CoA. trans-Hex-2-enoyl-CoA + NADPH + H+ <=> Hexanoyl-CoA + NADP+ (R06985, EC 1.3.1.38). Catalysed by mitochondrial enoyl-[acyl-carrier protein] reductase / trans-2-enoyl-CoA reductase: LOC124536935.
9. Hexanoyl-CoA + Acetyl-CoA => 3-Oxooctanoyl-CoA. Hexanoyl-CoA + Acetyl-CoA <=> CoA + 3-Oxooctanoyl-CoA (R04747, EC 2.3.1.16). Catalysed by acetyl-CoA acyltransferase 2: LOC124537495, yip2, LOC124537498; acetyl-CoA acyltransferase: Mtpbeta.
10. 3-Oxooctanoyl-CoA <=> (S)-3-Hydroxyoctanoyl-CoA. (S)-3-Hydroxyoctanoyl-CoA + NAD+ <=> 3-Oxooctanoyl-CoA + NADH + H+ (R04745, EC 1.1.1.211, 1.1.1.35). Catalysed by 3-hydroxyacyl-CoA dehydrogenase: 3HCD, 124537107; enoyl-CoA hydratase / long-chain 3-hydroxyacyl-CoA dehydrogenase: Mtpalpha.
11. (S)-3-Hydroxyoctanoyl-CoA <=> trans-Oct-2-enoyl-CoA. (S)-3-Hydroxyoctanoyl-CoA <=> trans-Oct-2-enoyl-CoA + H2O (R04746, EC 4.2.1.17). Catalysed by enoyl-CoA hydratase: Echs1; enoyl-CoA hydratase / long-chain 3-hydroxyacyl-CoA dehydrogenase: Mtpalpha.
12. trans-Oct-2-enoyl-CoA => Octanoyl-CoA. Octanoyl-CoA + NADP+ <=> trans-Oct-2-enoyl-CoA + NADPH + H+ (R03776, EC 1.3.1.38). Catalysed by mitochondrial enoyl-[acyl-carrier protein] reductase / trans-2-enoyl-CoA reductase: LOC124536935.
13. Octanoyl-CoA + Acetyl-CoA => 3-Oxodecanoyl-CoA. Octanoyl-CoA + Acetyl-CoA <=> CoA + 3-Oxodecanoyl-CoA (R03778, EC 2.3.1.16). Catalysed by acetyl-CoA acyltransferase 2: LOC124537495, yip2, LOC124537498; acetyl-CoA acyltransferase: Mtpbeta.
14. 3-Oxodecanoyl-CoA <=> (S)-Hydroxydecanoyl-CoA. (S)-Hydroxydecanoyl-CoA + NAD+ <=> 3-Oxodecanoyl-CoA + NADH + H+ (R04743, EC 1.1.1.211, 1.1.1.35). Catalysed by 3-hydroxyacyl-CoA dehydrogenase: 3HCD, 124537107; enoyl-CoA hydratase / long-chain 3-hydroxyacyl-CoA dehydrogenase: Mtpalpha.
15. (S)-Hydroxydecanoyl-CoA <=> trans-Dec-2-enoyl-CoA. (S)-Hydroxydecanoyl-CoA <=> trans-Dec-2-enoyl-CoA + H2O (R04744, EC 4.2.1.17). Catalysed by enoyl-CoA hydratase: Echs1; enoyl-CoA hydratase / long-chain 3-hydroxyacyl-CoA dehydrogenase: Mtpalpha.
16. trans-Dec-2-enoyl-CoA => Decanoyl-CoA. Decanoyl-CoA + NADP+ <=> trans-Dec-2-enoyl-CoA + NADPH + H+ (R04753, EC 1.3.1.38). Catalysed by mitochondrial enoyl-[acyl-carrier protein] reductase / trans-2-enoyl-CoA reductase: LOC124536935.
17. Decanoyl-CoA + Acetyl-CoA => 3-Oxododecanoyl-CoA. Decanoyl-CoA + Acetyl-CoA <=> CoA + 3-Oxododecanoyl-CoA (R04742, EC 2.3.1.16). Catalysed by acetyl-CoA acyltransferase 2: LOC124537495, yip2, LOC124537498; acetyl-CoA acyltransferase: Mtpbeta.
18. 3-Oxododecanoyl-CoA <=> (S)-3-Hydroxydodecanoyl-CoA. (S)-3-Hydroxydodecanoyl-CoA + NAD+ <=> 3-Oxododecanoyl-CoA + NADH + H+ (R04741, EC 1.1.1.211, 1.1.1.35). Catalysed by 3-hydroxyacyl-CoA dehydrogenase: 3HCD, 124537107; enoyl-CoA hydratase / long-chain 3-hydroxyacyl-CoA dehydrogenase: Mtpalpha.
19. (S)-3-Hydroxydodecanoyl-CoA <=> 2-trans-Dodecenoyl-CoA. (S)-3-Hydroxydodecanoyl-CoA <=> 2-trans-Dodecenoyl-CoA + H2O (R04170, EC 4.2.1.17). Catalysed by enoyl-CoA hydratase: Echs1; enoyl-CoA hydratase / long-chain 3-hydroxyacyl-CoA dehydrogenase: Mtpalpha.
20. 2-trans-Dodecenoyl-CoA => Lauroyl-CoA. Lauroyl-CoA + NADP+ <=> 2-trans-Dodecenoyl-CoA + NADPH + H+ (R03856, EC 1.3.1.38). Catalysed by mitochondrial enoyl-[acyl-carrier protein] reductase / trans-2-enoyl-CoA reductase: LOC124536935.
21. Lauroyl-CoA + Acetyl-CoA => 3-Oxotetradecanoyl-CoA. Lauroyl-CoA + Acetyl-CoA <=> CoA + 3-Oxotetradecanoyl-CoA (R03858, EC 2.3.1.16). Catalysed by acetyl-CoA acyltransferase 2: LOC124537495, yip2, LOC124537498; acetyl-CoA acyltransferase: Mtpbeta.
22. 3-Oxotetradecanoyl-CoA <=> (S)-3-Hydroxytetradecanoyl-CoA. (S)-3-Hydroxytetradecanoyl-CoA + NAD+ <=> 3-Oxotetradecanoyl-CoA + NADH (R04739, EC 1.1.1.211, 1.1.1.35). Catalysed by 3-hydroxyacyl-CoA dehydrogenase: 3HCD, 124537107; enoyl-CoA hydratase / long-chain 3-hydroxyacyl-CoA dehydrogenase: Mtpalpha.
23. (S)-3-Hydroxytetradecanoyl-CoA <=> trans-Tetradec-2-enoyl-CoA. (S)-3-Hydroxytetradecanoyl-CoA <=> trans-Tetradec-2-enoyl-CoA + H2O (R04740, EC 4.2.1.17). Catalysed by enoyl-CoA hydratase: Echs1; enoyl-CoA hydratase / long-chain 3-hydroxyacyl-CoA dehydrogenase: Mtpalpha.
24. trans-Tetradec-2-enoyl-CoA => Tetradecanoyl-CoA. Tetradecanoyl-CoA + NADP+ <=> trans-Tetradec-2-enoyl-CoA + NADPH + H+ (R03989, EC 1.3.1.38). Catalysed by mitochondrial enoyl-[acyl-carrier protein] reductase / trans-2-enoyl-CoA reductase: LOC124536935.
25. Tetradecanoyl-CoA + Acetyl-CoA => 3-Oxopalmitoyl-CoA. Tetradecanoyl-CoA + Acetyl-CoA <=> CoA + 3-Oxopalmitoyl-CoA (R03991, EC 2.3.1.16). Catalysed by acetyl-CoA acyltransferase 2: LOC124537495, yip2, LOC124537498; acetyl-CoA acyltransferase: Mtpbeta.
26. 3-Oxopalmitoyl-CoA <=> (S)-3-Hydroxyhexadecanoyl-CoA. (S)-3-Hydroxyhexadecanoyl-CoA + NAD+ <=> 3-Oxopalmitoyl-CoA + NADH + H+ (R04737, EC 1.1.1.211, 1.1.1.35). Catalysed by 3-hydroxyacyl-CoA dehydrogenase: 3HCD, 124537107; enoyl-CoA hydratase / long-chain 3-hydroxyacyl-CoA dehydrogenase: Mtpalpha.
27. (S)-3-Hydroxyhexadecanoyl-CoA <=> trans-Hexadec-2-enoyl-CoA. (S)-3-Hydroxyhexadecanoyl-CoA <=> trans-Hexadec-2-enoyl-CoA + H2O (R04738, EC 4.2.1.17). Catalysed by enoyl-CoA hydratase: Echs1; enoyl-CoA hydratase / long-chain 3-hydroxyacyl-CoA dehydrogenase: Mtpalpha.
28. trans-Hexadec-2-enoyl-CoA => Palmitoyl-CoA. Palmitoyl-CoA + NADP+ <=> trans-Hexadec-2-enoyl-CoA + NADPH + H+ (R01278, EC 1.3.1.38). Catalysed by mitochondrial enoyl-[acyl-carrier protein] reductase / trans-2-enoyl-CoA reductase: LOC124536935.

Further reactions:
Palmitoyl-CoA => Hexadecanoic acid. Palmitoyl-CoA + H2O <=> CoA + Hexadecanoic acid (R01274, EC 3.1.2.22). Catalysed by palmitoyl-protein thioesterase: Ppt2 (124531415), Ppt1 (124536473).
Malonyl-CoA + Very-long-chain acyl-CoA => Very-long-chain 3-oxoacyl-CoA. Very-long-chain acyl-CoA + Malonyl-CoA <=> Very-long-chain 3-oxoacyl-CoA + CO2 + CoA (R10825, EC 2.3.1.199). Catalysed by elongation of very long chain fatty acids protein 6: Baldspot (124530162); elongation of very long chain fatty acids protein 4: 124544500; elongation of very long chain fatty acids protein 7: 124537254, 124535844, 124530158, 124530226, Elovl7 (124530310), sit (124530699), 124530712, 124530739.
Very-long-chain 3-oxoacyl-CoA => Very-long-chain (3R)-3-hydroxyacyl-CoA. Very-long-chain (3R)-3-hydroxyacyl-CoA + NADP+ <=> Very-long-chain 3-oxoacyl-CoA + NADPH + H+ (R10826, EC 1.1.1.330). Catalysed by 17beta-estradiol 17-dehydrogenase / very-long-chain 3-oxoacyl-CoA reductase: spidey (124532752).
Very-long-chain (3R)-3-hydroxyacyl-CoA => Very-long-chain trans-2,3-dehydroacyl-CoA. Very-long-chain (3R)-3-hydroxyacyl-CoA <=> Very-long-chain trans-2,3-dehydroacyl-CoA + H2O (R10827, EC 4.2.1.134). Catalysed by very-long-chain (3R)-3-hydroxyacyl-CoA dehydratase: Hacd2 (124534639), Hacd1 (124540224).
Very-long-chain trans-2,3-dehydroacyl-CoA => Long-chain acyl-CoA. Very-long-chain acyl-CoA + NADP+ <=> Very-long-chain trans-2,3-dehydroacyl-CoA + NADPH + H+ (R10828, EC 1.3.1.93). Catalysed by very-long-chain enoyl-CoA reductase: Sc2 (124531911).

Modules complete in this genome:
Fatty acid elongation in endoplasmic reticulum (M00415)
Fatty acid elongation in mitochondria (M00085)
